# Pentose phosphate pathway - Spiroplasma platyhelix
KEGG pathway splt00030
Organism: Spiroplasma platyhelix (Prokaryotes > Bacteria > Mycoplasmatota > Spiroplasma)
The steps and any description are KEGG's general ones. This genome's genes are matched to them by orthology.
Class: Metabolism > Carbohydrate metabolism

[Pentose phosphate pathway (Pentose phosphate cycle) (module M00004, partly present)]
1) beta-D-Glucose 6-phosphate => D-Glucono-1,5-lactone 6-phosphate. Reaction R02736 or R10907. No gene is listed for this step.
2) D-Glucono-1,5-lactone 6-phosphate => 6-Phospho-D-gluconate. Reaction R02035. No gene is listed for this step.
3) 6-Phospho-D-gluconate => D-Ribulose 5-phosphate. Reaction R01528 or R10221. No gene is listed for this step.
4) D-Ribulose 5-phosphate <=> D-Xylulose 5-phosphate (R01529, EC 5.1.3.1). Catalysed by ribulose-phosphate 3-epimerase: rpe (SPLAT_v1c03940).
5) From the product of step 3: D-Ribulose 5-phosphate <=> D-Ribose 5-phosphate. D-Ribose 5-phosphate <=> D-Ribulose 5-phosphate (R01056, EC 5.3.1.6). Catalysed by ribose 5-phosphate isomerase B: rpiB (SPLAT_v1c00820).
6) D-Ribose 5-phosphate + D-Xylulose 5-phosphate <=> Sedoheptulose 7-phosphate + D-Glyceraldehyde 3-phosphate. Sedoheptulose 7-phosphate + D-Glyceraldehyde 3-phosphate <=> D-Ribose 5-phosphate + D-Xylulose 5-phosphate (R01641, EC 2.2.1.1). Catalysed by transketolase: tkt (SPLAT_v1c05120).
7) Sedoheptulose 7-phosphate + D-Glyceraldehyde 3-phosphate <=> D-Erythrose 4-phosphate + D-Fructose 6-phosphate. Reaction R08575. No gene is listed for this step.
8) D-Erythrose 4-phosphate + D-Xylulose 5-phosphate <=> D-Fructose 6-phosphate + D-Glyceraldehyde 3-phosphate. D-Fructose 6-phosphate + D-Glyceraldehyde 3-phosphate <=> D-Erythrose 4-phosphate + D-Xylulose 5-phosphate (R01067, EC 2.2.1.1). Catalysed by transketolase: tkt.
9) D-Fructose 6-phosphate <=> alpha-D-Glucose 6-phosphate. alpha-D-Glucose 6-phosphate <=> D-Fructose 6-phosphate (R13199, EC 5.3.1.9). Catalysed by glucose-6-phosphate isomerase: pgi (SPLAT_v1c05420).
10) alpha-D-Glucose 6-phosphate <=> beta-D-Glucose 6-phosphate (R02739, EC 5.3.1.9). Catalysed by glucose-6-phosphate isomerase: pgi.

[Formaldehyde assimilation, ribulose monophosphate pathway (module M00345, partly present)]
1) D-Ribulose 5-phosphate + Formaldehyde <=> D-arabino-Hex-3-ulose 6-phosphate. Reaction R05338. No gene is listed for this step.
2) D-arabino-Hex-3-ulose 6-phosphate <=> D-Fructose 6-phosphate. Reaction R05339. No gene is listed for this step.
3) D-Fructose 6-phosphate => D-Fructose 1,6-bisphosphate. ATP + D-Fructose 6-phosphate <=> ADP + D-Fructose 1,6-bisphosphate (R00756, EC 2.7.1.11). Catalysed by 6-phosphofructokinase 1: pfkA (SPLAT_v1c01670).
4) D-Fructose 1,6-bisphosphate <=> D-Glyceraldehyde 3-phosphate. D-Fructose 1,6-bisphosphate <=> Glycerone phosphate + D-Glyceraldehyde 3-phosphate (R01068, EC 4.1.2.13). Catalysed by fructose-bisphosphate aldolase, class II: fbaA (SPLAT_v1c00780).

[Further reactions]
D-Ribose 5-phosphate <=> 5-Phospho-alpha-D-ribose 1-diphosphate. ATP + D-Ribose 5-phosphate <=> AMP + 5-Phospho-alpha-D-ribose 1-diphosphate (R01049, EC 2.7.6.1). Catalysed by ribose-phosphate pyrophosphokinase: prs (SPLAT_v1c06670).
D-Glyceraldehyde 3-phosphate => 3-Phospho-D-glycerate. D-Glyceraldehyde 3-phosphate + NADP+ + H2O <=> 3-Phospho-D-glycerate + NADPH + H+ (R01058, EC 1.2.1.9). Catalysed by glyceraldehyde-3-phosphate dehydrogenase (NADP+): gapN (SPLAT_v1c02070).
D-Fructose 1,6-bisphosphate => D-Fructose 6-phosphate. D-Fructose 1,6-bisphosphate + H2O <=> D-Fructose 6-phosphate + Orthophosphate (R00762, EC 3.1.3.11). Catalysed by fructose-1,6-bisphosphatase II: glpX (SPLAT_v1c03350).
alpha-D-Glucose 6-phosphate <=> beta-D-Fructose 6-phosphate (R02740, EC 5.3.1.9). Catalysed by glucose-6-phosphate isomerase: pgi.
alpha-D-Ribose 1-phosphate <=> D-Ribose 5-phosphate (R01057, EC 5.4.2.2). Catalysed by phosphoglucomutase: manB (SPLAT_v1c05520); phosphomannomutase / phosphoglucomutase: SPLAT_v1c04980.

[Modules complete in this genome]
PRPP biosynthesis, ribose-5P => PRPP (M00005)
